glutaminyl-tRNAgln biosynthesis via transamidation

Organism: Solanum lycopersicum
Source: TomatoCyc table of 20230103 (computationally predicted pathway/genome database)

Reaction steps:
1. a tRNAGln + L-glutamate + ATP => an L-glutamyl-[tRNAGln] + AMP + diphosphate (EC 6.1.1.24; RXN-9386)
   no enzyme is linked to this step in the database
2. ATP + an L-glutamyl-[tRNAGln] => a 5-phosphooxy-L-glutamyl-[tRNAGln] + ADP (RXN-20082)
   enzyme: enzyme, encoded by Solyc01g111210.3, Solyc01g111220.3, Solyc03g118030.3, Solyc06g068690.4, Solyc09g090840.3, Solyc10g007840.3, Solyc11g071550.2
3. L-glutamine + H2O => L-glutamate + ammonia + H+ (EC 3.5.1.38, 3.5.1.2; GLUTAMIN-RXN)
   enzyme: glutamin-(asparagin-)ase, encoded by Solyc03g063560.3, Solyc03g083440.4, ADCS, Solyc04g049360.3, AS1, Solyc04g055200.3, Solyc05g012200.3, Solyc06g007180.3, Solyc01g056850.3, Solyc01g079650.3, Solyc01g098530.3, Solyc01g161360.1, Solyc01g161530.1, Solyc02g082190.3, Solyc02g082560.1, Solyc02g084300.1, Solyc02g086410.3, Solyc02g088940.3, Solyc02g090040.3, Solyc06g016800.3, Solyc03g115630.3, Solyc06g075340.5, Solyc07g064810.3, Solyc08g081150.4, Solyc07g063140.1, Solyc03g120090.1, Solyc06g081980.1, Solyc01g111210.3, Solyc01g111220.3, Solyc03g118030.3, Solyc06g068690.4, Solyc09g090840.3, Solyc10g007840.3, Solyc11g071550.2, Solyc06g005980.5, Solyc06g006100.3, Solyc12g010180.2
   enzyme: glutaminase, encoded by Solyc11g069290.2
4. a 5-phosphooxy-L-glutamyl-[tRNAGln] + ammonium => an L-glutaminyl-[tRNAGln] + phosphate + H+ (RXN-20083)
   enzyme: enzyme, encoded by Solyc01g111210.3, Solyc01g111220.3, Solyc03g118030.3, Solyc06g068690.4, Solyc09g090840.3, Solyc10g007840.3, Solyc11g071550.2
   follows step 2

Genes (37): Solyc01g111210, Solyc01g111220, Solyc03g118030, Solyc06g068690, GATB, Solyc10g007840, Solyc11g071550, Solyc03g063560, Solyc03g083440, ADCS, Solyc04g049360, AS1, Solyc04g055200, Solyc05g012200, Solyc01g056850, Solyc01g079650, Solyc01g098530, Solyc01g161360, Solyc01g161530, Solyc02g082190, Solyc02g082560, Solyc02g084300, Solyc02g086410, Solyc02g088940, Solyc02g090040, Solyc06g016800, Solyc03g115630, Solyc06g075340, Solyc07g064810, Solyc08g081150, Solyc07g063140, Solyc03g120090, Solyc06g081980, Solyc11g069290, Solyc06g005980, Solyc06g006100, Solyc12g010180

Identifier: PWY-5921
Pathway class: Aminoacyl-tRNA Charging
Linked pathways: L-glutamate -> L-glutamate Biosynthesis
Evidence in the reference record: computational

Summary (from the reference record of this pathway):
The production of glutaminyl-tRNA-gln can occur in two different ways. In Gram-negative bacteria and in the cytosol of eukaryotic cells, there are separate tRNA synthetases for charging tRNAgln with L-glutamine and tRNAGlu with L-glutamate (see tRNA charging). However, Gram-positive bacteria (such as Bacillus subtilis), archaea and the chloroplasts and mitochondria of eukaryotic cells lack a synthetase for charging tRNAgln with L-glutamine (although in some protists and fungi, it is imported from the cytosol into mitochondria). This results in a misacylation of tRNAgln with L-glutamate by a nondiscriminating glutamyl-tRNAGlx synthetase. A second enzyme, glutamyl-tRNAGln amidotransferase, is used to transamidate the misacylated glutamyl-tRNA(gln) to glutaminyl-tRNA-gln. In [PMID 9342321] and in [PMID 18441100]). Other tRNA-dependent amino acid transformations have been reported for asparaginyl-tRNA, selenocysteinyl-tRNA and formylmethionyl-tRNA (reviewed in [PMID 9048478]).
